Pathway: Chloroalkane and chloroalkene degradation - Micropruina glycogenica
KEGG pathway mgg00625
Organism: Micropruina glycogenica (Prokaryotes > Bacteria > Actinomycetota > Micropruina)
Derived from the reference map by orthology, which does not show that the pathway is active here.
Class: Metabolism > Xenobiotics biodegradation and metabolism

Reactions
* Chloroacetaldehyde => Chloroacetic acid. Chloroacetaldehyde + NAD+ + H2O <=> Chloroacetic acid + NADH + H+ (R05286, EC 1.2.1.3). Catalysed by aldehyde dehydrogenase (NAD+): dhaS (MPLG2_0028).
* Chloroacetic acid => Glycolate. Chloroacetic acid + H2O <=> Glycolate + Hydrochloric acid (R05287, EC 3.8.1.2). Catalysed by 2-haloacid dehalogenase: MPLG2_0606.
* trans-3-Chloroallyl aldehyde => trans-3-Chloroacrylic acid. trans-3-Chloroallyl aldehyde + H2O <=> trans-3-Chloroacrylic acid + 2 H+ (R05237, EC 1.2.1.3). Catalysed by aldehyde dehydrogenase (NAD+): dhaS.
* cis-3-Chloroallyl aldehyde => cis-3-Chloroacrylic acid. cis-3-Chloroallyl aldehyde + H2O <=> cis-3-Chloroacrylic acid + 2 H+ (R05238, EC 1.2.1.3). Catalysed by aldehyde dehydrogenase (NAD+): dhaS.
